A KEGG organism pathway
Organism: Luteimonas chenhongjianii (Prokaryotes > Bacteria > other Gammaproteobacteria > Luteimonas)
Genes are placed on KEGG's reference pathway by orthology. The organism may not use every step.
Only part of this genome's gene assignments is listed here.

Genes:
* flgB (CNR27_09820): flagellar basal-body rod protein FlgB [K02387]
* flgD (CNR27_09810): flagellar basal-body rod modification protein FlgD [K02389]
* flgG (CNR27_09795): flagellar basal-body rod protein FlgG [K02392]
* CNR27_09785: flagellar biosynthesis protein FlgI [K02394]
* flgJ (CNR27_09780): peptidoglycan hydrolase FlgJ [K02395]
* CNR27_09775: flagellar hook-associated protein FlgK [K02396]
* flgL (CNR27_09770): flagellar hook-associated protein 3 FlgL [K02397]
* flgM (CNR27_09835): negative regulator of flagellin synthesis FlgM [K02398]
* flhA (CNR27_09625): flagellar biosynthesis protein FlhA [K02400]
* flhB (CNR27_09630): flagellar biosynthesis protein FlhB [K02401]
* fliA (CNR27_09610): RNA polymerase sigma factor FliA [K02405]
* CNR27_09740: flagellar protein [K02407]
* fliF (CNR27_09695): flagellar M-ring protein FliF [K02409]
* fliG (CNR27_09690): flagellar motor switch protein FliG [K02410]
* fliJ (CNR27_09675): flagellar protein FliJ [K02413]
* fliN (CNR27_09655): flagellar motor switch protein FliN [K02417]
* fliP (CNR27_09645): flagellar biosynthesis protein FliP [K02419]
* fliR (CNR27_09635): flagellar biosynthesis protein FliR [K02421]
* fliS (CNR27_09735): flagellar secretion chaperone FliS [K02422]
* motC (CNR27_09590): chemotaxis protein MotA [K02556]
* CNR27_09705: Fis family transcriptional regulator [K10941]

Name of this pathway: Flagellar assembly - Luteimonas chenhongjianii
KEGG pathway lum02040
Class: Cellular Processes > Cell motility
